Pathway: Fatty acid biosynthesis - Armigeres subalbatus
KEGG pathway asua00061
Organism: Armigeres subalbatus (Eukaryotes > Animals > Insects > Diptera)
Genes are placed on KEGG's reference pathway by orthology. The organism may not use every step.
Class: Metabolism > Lipid metabolism

## Fatty acid biosynthesis, elongation (module M00083, complete in this genome)
(1) Acetyl-[acyl-carrier protein] + Malonyl-[acyl-carrier protein] => Acetoacetyl-[acp]. Acetyl-[acyl-carrier protein] + Malonyl-[acyl-carrier protein] <=> Acetoacetyl-[acp] + CO2 + Acyl-carrier protein (R04355, EC 2.3.1.179, 2.3.1.85). Catalysed by fatty acid synthase, animal type: 134210330, FASN1 (134212534), 134213474, 134213475, 134213476, 134213477, 134213478, FASN3 (134224198); 3-oxoacyl-[acyl-carrier-protein] synthase II: 134222694.
(2) Acetoacetyl-[acp] <=> (3R)-3-Hydroxybutanoyl-[acyl-carrier protein]. (3R)-3-Hydroxybutanoyl-[acyl-carrier protein] + NADP+ <=> Acetoacetyl-[acp] + NADPH + H+ (R04533, EC 2.3.1.85). Catalysed by fatty acid synthase, animal type: 134210330, FASN1, 134213474, 134213475, 134213476, 134213477, 134213478, FASN3.
(3) (3R)-3-Hydroxybutanoyl-[acyl-carrier protein] <=> But-2-enoyl-[acyl-carrier protein]. (3R)-3-Hydroxybutanoyl-[acyl-carrier protein] <=> But-2-enoyl-[acyl-carrier protein] + H2O (R04428, EC 2.3.1.85). Catalysed by fatty acid synthase, animal type: 134210330, FASN1, 134213474, 134213475, 134213476, 134213477, 134213478, FASN3.
(4) But-2-enoyl-[acyl-carrier protein] <=> Butyryl-[acp]. Butyryl-[acp] + NADP+ <=> But-2-enoyl-[acyl-carrier protein] + NADPH + H+ (R04430, EC 2.3.1.85, 1.3.1.-). Catalysed by fatty acid synthase, animal type: 134210330, FASN1, 134213474, 134213475, 134213476, 134213477, 134213478, FASN3; mitochondrial enoyl-[acyl-carrier protein] reductase / trans-2-enoyl-CoA reductase: 134221935.
(5) Butyryl-[acp] + Malonyl-[acyl-carrier protein] => 3-Oxohexanoyl-[acp]. Butyryl-[acp] + Malonyl-[acyl-carrier protein] <=> 3-Oxohexanoyl-[acp] + CO2 + Acyl-carrier protein (R04952, EC 2.3.1.179, 2.3.1.85). Catalysed by fatty acid synthase, animal type: 134210330, FASN1, 134213474, 134213475, 134213476, 134213477, 134213478, FASN3; 3-oxoacyl-[acyl-carrier-protein] synthase II: 134222694.
(6) 3-Oxohexanoyl-[acp] <=> (3R)-3-Hydroxyhexanoyl-[acyl-carrier protein]. (3R)-3-Hydroxyhexanoyl-[acyl-carrier protein] + NADP+ <=> 3-Oxohexanoyl-[acp] + NADPH + H+ (R04953, EC 2.3.1.85). Catalysed by fatty acid synthase, animal type: 134210330, FASN1, 134213474, 134213475, 134213476, 134213477, 134213478, FASN3.
(7) (3R)-3-Hydroxyhexanoyl-[acyl-carrier protein] <=> trans-Hex-2-enoyl-[acp]. (3R)-3-Hydroxyhexanoyl-[acyl-carrier protein] <=> trans-Hex-2-enoyl-[acp] + H2O (R04954, EC 2.3.1.85). Catalysed by fatty acid synthase, animal type: 134210330, FASN1, 134213474, 134213475, 134213476, 134213477, 134213478, FASN3.
(8) trans-Hex-2-enoyl-[acp] <=> Hexanoyl-[acp]. Hexanoyl-[acp] + NADP+ <=> trans-Hex-2-enoyl-[acp] + NADPH + H+ (R04956, EC 2.3.1.85, 1.3.1.-). Catalysed by fatty acid synthase, animal type: 134210330, FASN1, 134213474, 134213475, 134213476, 134213477, 134213478, FASN3; mitochondrial enoyl-[acyl-carrier protein] reductase / trans-2-enoyl-CoA reductase: 134221935.
(9) Hexanoyl-[acp] + Malonyl-[acyl-carrier protein] => 3-Oxooctanoyl-[acp]. Hexanoyl-[acp] + Malonyl-[acyl-carrier protein] <=> 3-Oxooctanoyl-[acp] + CO2 + Acyl-carrier protein (R04957, EC 2.3.1.179, 2.3.1.85). Catalysed by fatty acid synthase, animal type: 134210330, FASN1, 134213474, 134213475, 134213476, 134213477, 134213478, FASN3; 3-oxoacyl-[acyl-carrier-protein] synthase II: 134222694.
(10) 3-Oxooctanoyl-[acp] <=> (3R)-3-Hydroxyoctanoyl-[acyl-carrier protein]. (3R)-3-Hydroxyoctanoyl-[acyl-carrier protein] + NADP+ <=> 3-Oxooctanoyl-[acp] + NADPH + H+ (R04536, EC 2.3.1.85). Catalysed by fatty acid synthase, animal type: 134210330, FASN1, 134213474, 134213475, 134213476, 134213477, 134213478, FASN3.
(11) (3R)-3-Hydroxyoctanoyl-[acyl-carrier protein] <=> trans-Oct-2-enoyl-[acp]. (3R)-3-Hydroxyoctanoyl-[acyl-carrier protein] <=> trans-Oct-2-enoyl-[acp] + H2O (R04537, EC 2.3.1.85). Catalysed by fatty acid synthase, animal type: 134210330, FASN1, 134213474, 134213475, 134213476, 134213477, 134213478, FASN3.
(12) trans-Oct-2-enoyl-[acp] <=> Octanoyl-[acp]. Octanoyl-[acp] + NADP+ <=> trans-Oct-2-enoyl-[acp] + NADPH + H+ (R04959, EC 2.3.1.85, 1.3.1.-). Catalysed by fatty acid synthase, animal type: 134210330, FASN1, 134213474, 134213475, 134213476, 134213477, 134213478, FASN3; mitochondrial enoyl-[acyl-carrier protein] reductase / trans-2-enoyl-CoA reductase: 134221935.
(13) Octanoyl-[acp] + Malonyl-[acyl-carrier protein] => 3-Oxodecanoyl-[acp]. Octanoyl-[acp] + Malonyl-[acyl-carrier protein] <=> 3-Oxodecanoyl-[acp] + CO2 + Acyl-carrier protein (R04960, EC 2.3.1.179, 2.3.1.85). Catalysed by fatty acid synthase, animal type: 134210330, FASN1, 134213474, 134213475, 134213476, 134213477, 134213478, FASN3; 3-oxoacyl-[acyl-carrier-protein] synthase II: 134222694.
(14) 3-Oxodecanoyl-[acp] <=> (3R)-3-Hydroxydecanoyl-[acyl-carrier protein]. (3R)-3-Hydroxydecanoyl-[acyl-carrier protein] + NADP+ <=> 3-Oxodecanoyl-[acp] + NADPH (R04534, EC 2.3.1.85). Catalysed by fatty acid synthase, animal type: 134210330, FASN1, 134213474, 134213475, 134213476, 134213477, 134213478, FASN3.
(15) (3R)-3-Hydroxydecanoyl-[acyl-carrier protein] <=> trans-Dec-2-enoyl-[acp]. (3R)-3-Hydroxydecanoyl-[acyl-carrier protein] <=> trans-Dec-2-enoyl-[acp] + H2O (R04535, EC 2.3.1.85). Catalysed by fatty acid synthase, animal type: 134210330, FASN1, 134213474, 134213475, 134213476, 134213477, 134213478, FASN3.
(16) trans-Dec-2-enoyl-[acp] <=> Decanoyl-[acp]. Decanoyl-[acp] + NADP+ <=> trans-Dec-2-enoyl-[acp] + NADPH + H+ (R04962, EC 2.3.1.85, 1.3.1.-). Catalysed by fatty acid synthase, animal type: 134210330, FASN1, 134213474, 134213475, 134213476, 134213477, 134213478, FASN3; mitochondrial enoyl-[acyl-carrier protein] reductase / trans-2-enoyl-CoA reductase: 134221935.
(17) Decanoyl-[acp] + Malonyl-[acyl-carrier protein] => 3-Oxododecanoyl-[acp]. Decanoyl-[acp] + Malonyl-[acyl-carrier protein] <=> 3-Oxododecanoyl-[acp] + CO2 + Acyl-carrier protein (R04963, EC 2.3.1.179, 2.3.1.85). Catalysed by fatty acid synthase, animal type: 134210330, FASN1, 134213474, 134213475, 134213476, 134213477, 134213478, FASN3; 3-oxoacyl-[acyl-carrier-protein] synthase II: 134222694.
(18) 3-Oxododecanoyl-[acp] <=> (3R)-3-Hydroxydodecanoyl-[acyl-carrier protein]. (3R)-3-Hydroxydodecanoyl-[acyl-carrier protein] + NADP+ <=> 3-Oxododecanoyl-[acp] + NADPH + H+ (R04964, EC 2.3.1.85). Catalysed by fatty acid synthase, animal type: 134210330, FASN1, 134213474, 134213475, 134213476, 134213477, 134213478, FASN3.
(19) (3R)-3-Hydroxydodecanoyl-[acyl-carrier protein] <=> trans-Dodec-2-enoyl-[acp]. (3R)-3-Hydroxydodecanoyl-[acyl-carrier protein] <=> trans-Dodec-2-enoyl-[acp] + H2O (R04965, EC 2.3.1.85). Catalysed by fatty acid synthase, animal type: 134210330, FASN1, 134213474, 134213475, 134213476, 134213477, 134213478, FASN3.
(20) trans-Dodec-2-enoyl-[acp] <=> Dodecanoyl-[acyl-carrier protein]. Dodecanoyl-[acyl-carrier protein] + NADP+ <=> trans-Dodec-2-enoyl-[acp] + NADPH + H+ (R04725, EC 2.3.1.85, 1.3.1.-). Catalysed by fatty acid synthase, animal type: 134210330, FASN1, 134213474, 134213475, 134213476, 134213477, 134213478, FASN3; mitochondrial enoyl-[acyl-carrier protein] reductase / trans-2-enoyl-CoA reductase: 134221935.
(21) Dodecanoyl-[acyl-carrier protein] + Malonyl-[acyl-carrier protein] => 3-Oxotetradecanoyl-[acp]. Dodecanoyl-[acyl-carrier protein] + Malonyl-[acyl-carrier protein] <=> 3-Oxotetradecanoyl-[acp] + CO2 + Acyl-carrier protein (R04726, EC 2.3.1.179, 2.3.1.85). Catalysed by fatty acid synthase, animal type: 134210330, FASN1, 134213474, 134213475, 134213476, 134213477, 134213478, FASN3; 3-oxoacyl-[acyl-carrier-protein] synthase II: 134222694.
(22) 3-Oxotetradecanoyl-[acp] <=> (3R)-3-Hydroxytetradecanoyl-[acyl-carrier protein]. (3R)-3-Hydroxytetradecanoyl-[acyl-carrier protein] + NADP+ <=> 3-Oxotetradecanoyl-[acp] + NADPH + H+ (R04566, EC 2.3.1.85). Catalysed by fatty acid synthase, animal type: 134210330, FASN1, 134213474, 134213475, 134213476, 134213477, 134213478, FASN3.
(23) (3R)-3-Hydroxytetradecanoyl-[acyl-carrier protein] <=> trans-Tetradec-2-enoyl-[acp]. (3R)-3-Hydroxytetradecanoyl-[acyl-carrier protein] <=> trans-Tetradec-2-enoyl-[acp] + H2O (R04568, EC 2.3.1.85). Catalysed by fatty acid synthase, animal type: 134210330, FASN1, 134213474, 134213475, 134213476, 134213477, 134213478, FASN3.
(24) trans-Tetradec-2-enoyl-[acp] <=> Tetradecanoyl-[acp]. Tetradecanoyl-[acp] + NADP+ <=> trans-Tetradec-2-enoyl-[acp] + NADPH + H+ (R04967, EC 2.3.1.85, 1.3.1.-). Catalysed by fatty acid synthase, animal type: 134210330, FASN1, 134213474, 134213475, 134213476, 134213477, 134213478, FASN3; mitochondrial enoyl-[acyl-carrier protein] reductase / trans-2-enoyl-CoA reductase: 134221935.
(25) Tetradecanoyl-[acp] + Malonyl-[acyl-carrier protein] => 3-Oxohexadecanoyl-[acp]. Tetradecanoyl-[acp] + Malonyl-[acyl-carrier protein] <=> 3-Oxohexadecanoyl-[acp] + CO2 + Acyl-carrier protein (R04968, EC 2.3.1.179, 2.3.1.85). Catalysed by fatty acid synthase, animal type: 134210330, FASN1, 134213474, 134213475, 134213476, 134213477, 134213478, FASN3; 3-oxoacyl-[acyl-carrier-protein] synthase II: 134222694.
(26) 3-Oxohexadecanoyl-[acp] <=> (3R)-3-Hydroxypalmitoyl-[acyl-carrier protein]. (3R)-3-Hydroxypalmitoyl-[acyl-carrier protein] + NADP+ <=> 3-Oxohexadecanoyl-[acp] + NADPH + H+ (R04543, EC 2.3.1.85). Catalysed by fatty acid synthase, animal type: 134210330, FASN1, 134213474, 134213475, 134213476, 134213477, 134213478, FASN3.
(27) (3R)-3-Hydroxypalmitoyl-[acyl-carrier protein] <=> trans-Hexadec-2-enoyl-[acp]. (3R)-3-Hydroxypalmitoyl-[acyl-carrier protein] <=> trans-Hexadec-2-enoyl-[acp] + H2O (R04544, EC 2.3.1.85). Catalysed by fatty acid synthase, animal type: 134210330, FASN1, 134213474, 134213475, 134213476, 134213477, 134213478, FASN3.
(28) trans-Hexadec-2-enoyl-[acp] <=> Hexadecanoyl-[acp]. Hexadecanoyl-[acp] + NADP+ <=> trans-Hexadec-2-enoyl-[acp] + NADPH + H+ (R04970, EC 2.3.1.85, 1.3.1.-). Catalysed by fatty acid synthase, animal type: 134210330, FASN1, 134213474, 134213475, 134213476, 134213477, 134213478, FASN3; mitochondrial enoyl-[acyl-carrier protein] reductase / trans-2-enoyl-CoA reductase: 134221935.

## Fatty acid biosynthesis, initiation (module M00082, complete in this genome)
(1) Acetyl-CoA <=> Malonyl-CoA. ATP + Acetyl-CoA + HCO3- <=> ADP + Orthophosphate + Malonyl-CoA (R00742, EC 6.4.1.2). Catalysed by acetyl-CoA carboxylase / biotin carboxylase 1: ACC (134210911).
(2) Malonyl-CoA => Malonyl-[acyl-carrier protein]. Malonyl-CoA + Acyl-carrier protein <=> CoA + Malonyl-[acyl-carrier protein] (R01626, EC 2.3.1.39, 2.3.1.85). Catalysed by [acyl-carrier-protein] S-malonyltransferase: beg (134210704); fatty acid synthase, animal type: 134210330, FASN1, 134213474, 134213475, 134213476, 134213477, 134213478, FASN3.
(3) From the substrate of step 1: Acetyl-CoA => Acetyl-[acyl-carrier protein]. Acetyl-CoA + Acyl-carrier protein <=> CoA + Acetyl-[acyl-carrier protein] (R01624, EC 2.3.1.85). Catalysed by fatty acid synthase, animal type: 134210330, FASN1, 134213474, 134213475, 134213476, 134213477, 134213478, FASN3.
(4) Acetyl-[acyl-carrier protein] + Malonyl-[acyl-carrier protein] => Acetoacetyl-[acp]. Reaction R04355 (134210330, FASN1, 134213474, 134213475, 134213476, 134213477, 134213478, FASN3, 134222694), as in step 1 of module M00083.

## Further reactions
- Hexadecanoic acid => Palmitoyl-CoA. ATP + Hexadecanoic acid + CoA <=> AMP + Palmitoyl-CoA + Diphosphate (R01280, EC 6.2.1.3). Catalysed by long-chain-fatty-acid---CoA ligase: 134203564, 134224919, 134226728; long-chain-fatty-acid---CoA ligase: bgm (134213563).
- Acyl-[acyl-carrier protein] + Malonyl-[acyl-carrier protein] => 3-Oxoacyl-[acyl-carrier protein]. Acyl-[acyl-carrier protein] + Malonyl-[acyl-carrier protein] <=> 3-Oxoacyl-[acyl-carrier protein] + CO2 + Acyl-carrier protein (R02768, EC 2.3.1.179). Catalysed by 3-oxoacyl-[acyl-carrier-protein] synthase II: 134222694.
- trans-2,3-Dehydroacyl-[acyl-carrier protein] <=> Acyl-[acyl-carrier protein]. Acyl-[acyl-carrier protein] + NADP+ <=> trans-2,3-Dehydroacyl-[acyl-carrier protein] + NADPH + H+ (R01404, EC 1.3.1.-). Catalysed by fatty acid synthase, animal type: 134210330, FASN1, 134213474, 134213475, 134213476, 134213477, 134213478, FASN3; mitochondrial enoyl-[acyl-carrier protein] reductase / trans-2-enoyl-CoA reductase: 134221935.
- Hexadecanoyl-[acp] + Malonyl-[acyl-carrier protein] => 3-Oxostearoyl-[acp]. Hexadecanoyl-[acp] + Malonyl-[acyl-carrier protein] <=> 3-Oxostearoyl-[acp] + Acyl-carrier protein + CO2 (R07762, EC 2.3.1.179). Catalysed by 3-oxoacyl-[acyl-carrier-protein] synthase II: 134222694.
- Tetradecanoyl-[acp] => Tetradecanoic acid. Tetradecanoyl-[acp] + H2O <=> Acyl-carrier protein + Tetradecanoic acid (R08159, EC 3.1.2.14). Catalysed by fatty acid synthase, animal type: 134210330, FASN1, 134213474, 134213475, 134213476, 134213477, 134213478, FASN3.
- Hexadecanoyl-[acp] => Hexadecanoic acid. Hexadecanoyl-[acp] + H2O <=> Acyl-carrier protein + Hexadecanoic acid (R01706, EC 2.3.1.85). Catalysed by fatty acid synthase, animal type: 134210330, FASN1, 134213474, 134213475, 134213476, 134213477, 134213478, FASN3.
- Malonyl-CoA + Acetyl-CoA => Long-chain fatty acid. Acetyl-CoA + n Malonyl-CoA + 2n NADPH + 2n H+ <=> Long-chain fatty acid + n CO2 + 2n NADP+ + (n+1) CoA + n H2O (R05188, EC 2.3.1.85). Catalysed by fatty acid synthase, animal type: 134210330, FASN1, 134213474, 134213475, 134213476, 134213477, 134213478, FASN3.
- Long-chain fatty acid => Long-chain acyl-CoA. ATP + Long-chain fatty acid + CoA <=> AMP + Diphosphate + Long-chain acyl-CoA (R00390, EC 6.2.1.3). Catalysed by long-chain-fatty-acid---CoA ligase: 134203564, 134224919, 134226728; long-chain-fatty-acid---CoA ligase: bgm.
- Malonate => Malonyl-CoA. ATP + Malonate + CoA <=> AMP + Diphosphate + Malonyl-CoA (R12300, EC 6.2.1.76, 6.2.1.-). Catalysed by malonyl-CoA/methylmalonyl-CoA synthetase: Acsf3 (134222071).

## Other genes on the map
- ND-ACP (134220599): acyl carrier protein, mitochondrial isoform X1 [K03955]
- 134216187: estradiol 17-beta-dehydrogenase 8 [K13370; EC 1.1.1.62, 1.1.1.239]

## Modules complete in this genome
- beta-Oxidation, acyl-CoA synthesis (M00086)
- Fatty acid biosynthesis, initiation (M00082)
- Fatty acid biosynthesis, elongation (M00083)
